GSVIVG01036389001 targets (part 2 of 3)
Vitis vinifera, PlantRegMap

Method: promoter scan with the factor's binding motif, no further support

Genes with the motif in their promoter, continued:
GSVIVG01001979001, GSVIVG01037250001, GSVIVG01036669001, GSVIVG01035412001, GSVIVG01034962001, GSVIVG01003608001, GSVIVG01009727001, GSVIVG01029158001, GSVIVG01038760001, GSVIVG01007889001, GSVIVG01013639001, GSVIVG01016337001, GSVIVG01026001001, GSVIVG01019143001, GSVIVG01007669001, GSVIVG01034114001, GSVIVG01003093001, GSVIVG01023932001, GSVIVG01036780001, GSVIVG01032313001, GSVIVG01028879001, GSVIVG01012495001, GSVIVG01006670001, GSVIVG01009450001, GSVIVG01035850001,
GSVIVG01013924001, GSVIVG01021851001, GSVIVG01021389001, GSVIVG01004832001, GSVIVG01035885001, GSVIVG01018906001, GSVIVG01038616001, GSVIVG01024339001, GSVIVG01005722001, GSVIVG01035414001, GSVIVG01011408001, GSVIVG01017862001, GSVIVG01007683001, GSVIVG01008155001, GSVIVG01003551001, GSVIVG01025544001, GSVIVG01010239001, GSVIVG01014611001, GSVIVG01022675001, GSVIVG01001951001, GSVIVG01030230001, GSVIVG01008265001, GSVIVG01037857001, GSVIVG01016189001, GSVIVG01013705001,
GSVIVG01026906001, GSVIVG01018513001, GSVIVG01012739001, GSVIVG01027047001, GSVIVG01003953001, GSVIVG01025641001, GSVIVG01001318001, GSVIVG01024702001, GSVIVG01015593001, GSVIVG01015158001, GSVIVG01019781001, GSVIVG01026072001, GSVIVG01027944001, GSVIVG01032282001, GSVIVG01026529001, GSVIVG01032902001, GSVIVG01035416001, GSVIVG01006161001, GSVIVG01037929001, GSVIVG01027532001, GSVIVG01008707001, GSVIVG01022114001, GSVIVG01020632001, GSVIVG01033667001, GSVIVG01021436001,
GSVIVG01011895001, GSVIVG01028449001, GSVIVG01025366001, GSVIVG01011129001, GSVIVG01033883001, GSVIVG01004835001, GSVIVG01038241001, GSVIVG01029036001, GSVIVG01025135001, GSVIVG01028906001, GSVIVG01036396001, GSVIVG01012741001, GSVIVG01013839001, GSVIVG01016766001, GSVIVG01035227001, GSVIVG01003666001, GSVIVG01001666001, GSVIVG01006270001, GSVIVG01013426001, GSVIVG01006276001, GSVIVG01016062001, GSVIVG01019393001, GSVIVG01029967001, GSVIVG01031380001, GSVIVG01029601001,
GSVIVG01018245001, GSVIVG01017138001, GSVIVG01019407001, GSVIVG01037120001, GSVIVG01000871001, GSVIVG01022295001, GSVIVG01014022001, GSVIVG01019262001, GSVIVG01033624001, GSVIVG01024951001, GSVIVG01025250001, GSVIVG01019648001, GSVIVG01006336001, GSVIVG01022999001, GSVIVG01033194001, GSVIVG01012140001, GSVIVG01030213001, GSVIVG01035534001, GSVIVG01034527001, GSVIVG01028689001, GSVIVG01038270001, GSVIVG01028695001, GSVIVG01030708001, GSVIVG01029250001, GSVIVG01028432001,
GSVIVG01015293001, GSVIVG01003930001, GSVIVG01029923001, GSVIVG01017556001, GSVIVG01013920001, GSVIVG01036668001, GSVIVG01022916001, GSVIVG01019725001, GSVIVG01032817001, GSVIVG01034108001, GSVIVG01001473001, GSVIVG01018037001, GSVIVG01023021001, GSVIVG01013487001, GSVIVG01022805001, GSVIVG01028733001, GSVIVG01015596001, GSVIVG01017985001, GSVIVG01010456001, GSVIVG01011612001, GSVIVG01024574001, GSVIVG01023091001, GSVIVG01022224001, GSVIVG01033845001, GSVIVG01019917001,
GSVIVG01033228001, GSVIVG01003222001, GSVIVG01033834001, GSVIVG01024968001, GSVIVG01015446001, GSVIVG01022505001, GSVIVG01030976001, GSVIVG01036116001, GSVIVG01006978001, GSVIVG01001853001, GSVIVG01009771001, GSVIVG01006246001, GSVIVG01018877001, GSVIVG01025019001, GSVIVG01031770001, GSVIVG01003331001, GSVIVG01037903001, GSVIVG01019574001, GSVIVG01007875001, GSVIVG01015313001, GSVIVG01017338001, GSVIVG01035577001, GSVIVG01037113001, GSVIVG01018743001, GSVIVG01037693001,
GSVIVG01030043001, GSVIVG01019922001, GSVIVG01012043001, GSVIVG01023285001, GSVIVG01014534001, GSVIVG01026162001, GSVIVG01015704001, GSVIVG01010907001, GSVIVG01007804001, GSVIVG01026055001, GSVIVG01017339001, GSVIVG01019377001, GSVIVG01030189001, GSVIVG01037475001, GSVIVG01025708001, GSVIVG01021226001, GSVIVG01013561001, GSVIVG01023688001, GSVIVG01030192001, GSVIVG01001847001, GSVIVG01005700001, GSVIVG01027166001, GSVIVG01025419001, GSVIVG01015442001, GSVIVG01001693001,
GSVIVG01011468001, GSVIVG01033469001, GSVIVG01017787001, GSVIVG01015601001, GSVIVG01020920001, GSVIVG01031452001, GSVIVG01018030001, GSVIVG01023259001, GSVIVG01021560001, GSVIVG01000116001, GSVIVG01000891001, GSVIVG01003552001, GSVIVG01002058001, GSVIVG01000191001, GSVIVG01038501001, GSVIVG01010667001, GSVIVG01016368001, GSVIVG01016119001, GSVIVG01005198001, GSVIVG01021239001, GSVIVG01025601001, GSVIVG01014291001, GSVIVG01000568001, GSVIVG01000252001, GSVIVG01007760001,
GSVIVG01007192001, GSVIVG01036059001, GSVIVG01009493001, GSVIVG01032656001, GSVIVG01032198001, GSVIVG01033099001, GSVIVG01001935001, GSVIVG01003753001, GSVIVG01016648001, GSVIVG01038192001, GSVIVG01003984001, GSVIVG01032047001, GSVIVG01015269001, GSVIVG01031400001, GSVIVG01037192001, GSVIVG01031137001, GSVIVG01012805001, GSVIVG01023164001, GSVIVG01003450001, GSVIVG01032347001, GSVIVG01015842001, GSVIVG01007428001, GSVIVG01036393001, GSVIVG01019633001, GSVIVG01028673001,
GSVIVG01030931001, GSVIVG01037656001, GSVIVG01012163001, GSVIVG01019508001, GSVIVG01009700001, GSVIVG01018793001, GSVIVG01026926001, GSVIVG01014662001, GSVIVG01034882001, GSVIVG01015895001, GSVIVG01026847001, GSVIVG01033053001, GSVIVG01011756001, GSVIVG01010525001, GSVIVG01009299001, GSVIVG01035010001, GSVIVG01008619001, GSVIVG01016739001, GSVIVG01000440001, GSVIVG01004979001, GSVIVG01014007001, GSVIVG01021791001, GSVIVG01001227001, GSVIVG01030408001, GSVIVG01014222001,
GSVIVG01027942001, GSVIVG01013534001, GSVIVG01031492001, GSVIVG01004075001, GSVIVG01021827001, GSVIVG01003701001, GSVIVG01016431001, GSVIVG01006231001, GSVIVG01025126001, GSVIVG01000020001, GSVIVG01004648001, GSVIVG01032135001, GSVIVG01029147001, GSVIVG01009483001, GSVIVG01020088001, GSVIVG01005202001, GSVIVG01024224001, GSVIVG01012096001, GSVIVG01031885001, GSVIVG01025919001, GSVIVG01034730001, GSVIVG01007119001, GSVIVG01018617001, GSVIVG01026353001, GSVIVG01032193001,
GSVIVG01032592001, GSVIVG01029989001, GSVIVG01025268001, GSVIVG01027564001, GSVIVG01025241001, GSVIVG01003119001, GSVIVG01017942001, GSVIVG01020417001, GSVIVG01025841001, GSVIVG01031347001, GSVIVG01018079001, GSVIVG01030182001, GSVIVG01014243001, GSVIVG01031443001, GSVIVG01008560001, GSVIVG01012773001, GSVIVG01022894001, GSVIVG01021099001, GSVIVG01015280001, GSVIVG01027890001, GSVIVG01032778001, GSVIVG01015328001, GSVIVG01025057001, GSVIVG01021566001, GSVIVG01032309001,
GSVIVG01009002001, GSVIVG01033715001, GSVIVG01021298001, GSVIVG01005416001, GSVIVG01037235001, GSVIVG01007908001, GSVIVG01027679001, GSVIVG01027001001, GSVIVG01013217001, GSVIVG01029460001, GSVIVG01014386001, GSVIVG01016528001, GSVIVG01026648001, GSVIVG01001590001, GSVIVG01008489001, GSVIVG01013176001, GSVIVG01016464001, GSVIVG01015573001, GSVIVG01015066001, GSVIVG01033678001, GSVIVG01021289001, GSVIVG01031416001, GSVIVG01032502001, GSVIVG01038582001, GSVIVG01030491001,
GSVIVG01032669001, GSVIVG01018184001, GSVIVG01014332001, GSVIVG01015248001, GSVIVG01034155001, GSVIVG01033690001, GSVIVG01036151001, GSVIVG01027822001, GSVIVG01023274001, GSVIVG01013788001, GSVIVG01011834001, GSVIVG01024879001, GSVIVG01035474001, GSVIVG01031776001, GSVIVG01004634001, GSVIVG01030643001, GSVIVG01036918001, GSVIVG01017147001, GSVIVG01025063001, GSVIVG01032441001, GSVIVG01009442001, GSVIVG01032665001, GSVIVG01014750001, GSVIVG01018325001, GSVIVG01025798001,
GSVIVG01003915001, GSVIVG01036428001, GSVIVG01004735001, GSVIVG01011616001, GSVIVG01030002001, GSVIVG01017832001, GSVIVG01037594001, GSVIVG01013145001, GSVIVG01019000001, GSVIVG01018783001, GSVIVG01018162001, GSVIVG01006772001, GSVIVG01006294001, GSVIVG01029773001, GSVIVG01012622001, GSVIVG01022669001, GSVIVG01031315001, GSVIVG01000027001, GSVIVG01022213001, GSVIVG01013653001, GSVIVG01001855001, GSVIVG01011149001, GSVIVG01025288001, GSVIVG01018776001, GSVIVG01005317001,
GSVIVG01029150001, GSVIVG01026054001, GSVIVG01010824001, GSVIVG01022404001, GSVIVG01037140001, GSVIVG01029122001, GSVIVG01037615001, GSVIVG01024554001, GSVIVG01021405001, GSVIVG01014053001, GSVIVG01037882001, GSVIVG01032297001, GSVIVG01037598001, GSVIVG01029438001, GSVIVG01016971001, GSVIVG01019566001, GSVIVG01007723001, GSVIVG01001058001, GSVIVG01011279001, GSVIVG01016740001, GSVIVG01026408001, GSVIVG01022790001, GSVIVG01019993001, GSVIVG01033584001, GSVIVG01024634001,
GSVIVG01003267001, GSVIVG01011124001, GSVIVG01031341001, GSVIVG01024269001, GSVIVG01010732001, GSVIVG01010280001, GSVIVG01029057001, GSVIVG01016800001, GSVIVG01034111001, GSVIVG01027153001, GSVIVG01034121001, GSVIVG01037393001, GSVIVG01016304001, GSVIVG01033573001, GSVIVG01023959001, GSVIVG01007660001, GSVIVG01025623001, GSVIVG01014405001, GSVIVG01012068001, GSVIVG01011926001, GSVIVG01026668001, GSVIVG01031221001, GSVIVG01035766001, GSVIVG01010594001, GSVIVG01008543001,
GSVIVG01033910001, GSVIVG01022520001, GSVIVG01020546001, GSVIVG01037206001, GSVIVG01008535001, GSVIVG01013129001, GSVIVG01035908001, GSVIVG01028877001, GSVIVG01026307001, GSVIVG01034388001, GSVIVG01032440001, GSVIVG01029126001, GSVIVG01003301001, GSVIVG01001779001, GSVIVG01012525001, GSVIVG01033786001, GSVIVG01014548001, GSVIVG01017351001, GSVIVG01038254001, GSVIVG01007152001, GSVIVG01024320001, GSVIVG01032831001, GSVIVG01029257001, GSVIVG01025727001, GSVIVG01014641001,
GSVIVG01018343001, GSVIVG01021204001, GSVIVG01001281001, GSVIVG01038798001, GSVIVG01036053001, GSVIVG01032374001, GSVIVG01035801001, GSVIVG01009199001, GSVIVG01020703001, GSVIVG01035441001, GSVIVG01021262001, GSVIVG01019453001, GSVIVG01030453001, GSVIVG01015722001, GSVIVG01018488001, GSVIVG01028496001, GSVIVG01021107001, GSVIVG01009358001, GSVIVG01020839001, GSVIVG01034012001, GSVIVG01037983001, GSVIVG01020940001, GSVIVG01038384001, GSVIVG01008576001, GSVIVG01028311001,
GSVIVG01037109001, GSVIVG01015811001, GSVIVG01022784001, GSVIVG01030596001, GSVIVG01009639001, GSVIVG01019753001, GSVIVG01026092001, GSVIVG01030184001, GSVIVG01028323001, GSVIVG01026966001, GSVIVG01026956001, GSVIVG01010049001, GSVIVG01007826001, GSVIVG01035108001, GSVIVG01035188001, GSVIVG01005299001, GSVIVG01022393001, GSVIVG01036557001, GSVIVG01000330001, GSVIVG01008464001, GSVIVG01024976001, GSVIVG01025131001, GSVIVG01036086001, GSVIVG01009360001, GSVIVG01001692001,
GSVIVG01028940001, GSVIVG01010360001, GSVIVG01004102001, GSVIVG01031470001, GSVIVG01001439001, GSVIVG01023142001, GSVIVG01024733001, GSVIVG01025375001, GSVIVG01021394001, GSVIVG01014598001, GSVIVG01009951001, GSVIVG01028427001, GSVIVG01026499001, GSVIVG01010382001, GSVIVG01012935001, GSVIVG01038518001, GSVIVG01026483001, GSVIVG01019726001, GSVIVG01019667001, GSVIVG01012212001, GSVIVG01012231001, GSVIVG01005854001, GSVIVG01038215001, GSVIVG01003838001, GSVIVG01027528001,
GSVIVG01004943001, GSVIVG01025776001, GSVIVG01027659001, GSVIVG01001479001, GSVIVG01031963001, GSVIVG01023991001, GSVIVG01031732001, GSVIVG01009519001, GSVIVG01024056001, GSVIVG01019881001, GSVIVG01005877001, GSVIVG01023661001, GSVIVG01009798001, GSVIVG01033023001, GSVIVG01020852001, GSVIVG01014015001, GSVIVG01007116001, GSVIVG01021420001, GSVIVG01020274001, GSVIVG01000026001, GSVIVG01014217001, GSVIVG01004945001, GSVIVG01023859001, GSVIVG01032752001, GSVIVG01023089001,
GSVIVG01018878001, GSVIVG01029151001, GSVIVG01031961001, GSVIVG01023631001, GSVIVG01037191001, GSVIVG01003828001, GSVIVG01000125001, GSVIVG01002632001, GSVIVG01035253001, GSVIVG01035031001, GSVIVG01001741001, GSVIVG01025866001, GSVIVG01032998001, GSVIVG01010212001, GSVIVG01018116001, GSVIVG01017003001, GSVIVG01015571001, GSVIVG01035747001, GSVIVG01016136001, GSVIVG01034067001, GSVIVG01012238001, GSVIVG01030942001, GSVIVG01013362001, GSVIVG01015769001, GSVIVG01019711001,
GSVIVG01036699001, GSVIVG01007435001, GSVIVG01008311001, GSVIVG01034547001, GSVIVG01026616001, GSVIVG01010876001, GSVIVG01016467001, GSVIVG01020715001, GSVIVG01019666001, GSVIVG01013424001, GSVIVG01031285001, GSVIVG01031727001, GSVIVG01027440001, GSVIVG01003415001, GSVIVG01004375001, GSVIVG01029954001, GSVIVG01031799001, GSVIVG01009747001, GSVIVG01010809001, GSVIVG01025589001, GSVIVG01015082001, GSVIVG01001297001, GSVIVG01029451001, GSVIVG01036215001, GSVIVG01034499001,
GSVIVG01006926001, GSVIVG01004734001, GSVIVG01032261001, GSVIVG01027872001, GSVIVG01032650001, GSVIVG01025035001, GSVIVG01036779001, GSVIVG01033772001, GSVIVG01020067001, GSVIVG01025800001, GSVIVG01019158001, GSVIVG01025613001, GSVIVG01007226001, GSVIVG01017758001, GSVIVG01017512001, GSVIVG01027140001, GSVIVG01028256001, GSVIVG01016387001, GSVIVG01004940001, GSVIVG01032966001, GSVIVG01030946001, GSVIVG01038249001, GSVIVG01012233001, GSVIVG01037229001, GSVIVG01013471001,
GSVIVG01030658001, GSVIVG01018773001, GSVIVG01013877001, GSVIVG01008810001, GSVIVG01008255001, GSVIVG01012840001, GSVIVG01019043001, GSVIVG01024685001, GSVIVG01018739001, GSVIVG01011963001, GSVIVG01019535001, GSVIVG01025110001, GSVIVG01017375001, GSVIVG01026187001, GSVIVG01016879001, GSVIVG01001070001, GSVIVG01010731001, GSVIVG01006689001, GSVIVG01019599001, GSVIVG01021425001, GSVIVG01016752001, GSVIVG01015813001, GSVIVG01000823001, GSVIVG01011336001, GSVIVG01030737001,
GSVIVG01006329001, GSVIVG01018280001, GSVIVG01028954001, GSVIVG01038404001, GSVIVG01000192001, GSVIVG01023609001, GSVIVG01019116001, GSVIVG01032487001, GSVIVG01028987001, GSVIVG01027820001, GSVIVG01006283001, GSVIVG01007996001, GSVIVG01033610001, GSVIVG01027904001, GSVIVG01022203001, GSVIVG01026515001, GSVIVG01011694001, GSVIVG01029392001, GSVIVG01008605001, GSVIVG01024808001, GSVIVG01024609001, GSVIVG01026803001, GSVIVG01033719001, GSVIVG01035368001, GSVIVG01015018001,
GSVIVG01014187001, GSVIVG01023009001, GSVIVG01014585001, GSVIVG01001658001, GSVIVG01029902001, GSVIVG01010752001, GSVIVG01031777001, GSVIVG01028921001, GSVIVG01024643001, GSVIVG01023662001, GSVIVG01009829001, GSVIVG01008777001, GSVIVG01003181001, GSVIVG01027355001, GSVIVG01029215001, GSVIVG01008843001, GSVIVG01011646001, GSVIVG01001769001, GSVIVG01009640001, GSVIVG01013566001, GSVIVG01004967001, GSVIVG01033486001, GSVIVG01018556001, GSVIVG01033892001, GSVIVG01015983001,
GSVIVG01033867001, GSVIVG01033755001, GSVIVG01014547001, GSVIVG01016927001, GSVIVG01010240001, GSVIVG01024061001, GSVIVG01031715001, GSVIVG01013216001, GSVIVG01037945001, GSVIVG01029357001, GSVIVG01028251001, GSVIVG01016845001, GSVIVG01008803001, GSVIVG01016245001, GSVIVG01024425001, GSVIVG01015068001, GSVIVG01032935001, GSVIVG01025284001, GSVIVG01001304001, GSVIVG01010603001, GSVIVG01011033001, GSVIVG01035678001, GSVIVG01026489001, GSVIVG01023982001, GSVIVG01032820001,
GSVIVG01008380001, GSVIVG01031970001, GSVIVG01035712001, GSVIVG01004373001, GSVIVG01001973001, GSVIVG01022496001, GSVIVG01029688001, GSVIVG01007052001, GSVIVG01011893001, GSVIVG01027878001, GSVIVG01008166001, GSVIVG01003677001, GSVIVG01020584001, GSVIVG01025765001, GSVIVG01027648001, GSVIVG01035428001, GSVIVG01031962001, GSVIVG01025060001, GSVIVG01033904001, GSVIVG01029813001, GSVIVG01024017001, GSVIVG01011217001, GSVIVG01003140001, GSVIVG01015197001, GSVIVG01028137001,
GSVIVG01010096001, GSVIVG01028626001, GSVIVG01010801001, GSVIVG01025926001, GSVIVG01017944001, GSVIVG01019953001, GSVIVG01025417001, GSVIVG01025492001, GSVIVG01038633001, GSVIVG01011943001, GSVIVG01000312001, GSVIVG01005873001, GSVIVG01004000001, GSVIVG01007638001, GSVIVG01028241001, GSVIVG01031709001, GSVIVG01003976001, GSVIVG01035406001, GSVIVG01009721001, GSVIVG01005714001, GSVIVG01029206001, GSVIVG01036761001, GSVIVG01036583001, GSVIVG01009129001, GSVIVG01025430001,
GSVIVG01011560001, GSVIVG01003617001, GSVIVG01025924001, GSVIVG01023118001, GSVIVG01013048001, GSVIVG01034895001, GSVIVG01009503001, GSVIVG01009954001, GSVIVG01021255001, GSVIVG01034071001, GSVIVG01009333001, GSVIVG01022785001, GSVIVG01021069001, GSVIVG01018514001, GSVIVG01007574001, GSVIVG01021658001, GSVIVG01025228001, GSVIVG01026459001, GSVIVG01010457001, GSVIVG01009589001, GSVIVG01028085001, GSVIVG01031729001, GSVIVG01001092001, GSVIVG01002718001, GSVIVG01023623001,
GSVIVG01013135001, GSVIVG01005028001, GSVIVG01035430001, GSVIVG01020185001, GSVIVG01022562001, GSVIVG01017675001, GSVIVG01025569001, GSVIVG01016829001, GSVIVG01018295001, GSVIVG01024729001, GSVIVG01029571001, GSVIVG01017938001, GSVIVG01037915001, GSVIVG01008385001, GSVIVG01037709001, GSVIVG01031705001, GSVIVG01020549001, GSVIVG01027082001, GSVIVG01030777001, GSVIVG01016221001, GSVIVG01032978001, GSVIVG01020363001, GSVIVG01026264001, GSVIVG01028732001, GSVIVG01023033001,
GSVIVG01026370001, GSVIVG01013419001, GSVIVG01011409001, GSVIVG01009477001, GSVIVG01009899001, GSVIVG01000123001, GSVIVG01025064001, GSVIVG01004806001, GSVIVG01026473001, GSVIVG01022401001, GSVIVG01031929001, GSVIVG01019379001, GSVIVG01017914001, GSVIVG01029816001, GSVIVG01038647001, GSVIVG01019284001, GSVIVG01010307001, GSVIVG01003603001, GSVIVG01007270001, GSVIVG01014245001, GSVIVG01030075001, GSVIVG01030021001, GSVIVG01024388001, GSVIVG01028598001, GSVIVG01037296001,
GSVIVG01032885001, GSVIVG01032934001, GSVIVG01037610001, GSVIVG01030311001, GSVIVG01028459001, GSVIVG01031228001, GSVIVG01019409001, GSVIVG01036228001, GSVIVG01025128001, GSVIVG01021165001, GSVIVG01018040001, GSVIVG01034516001, GSVIVG01037685001, GSVIVG01011911001, GSVIVG01009677001, GSVIVG01004602001, GSVIVG01015488001, GSVIVG01012159001, GSVIVG01032923001, GSVIVG01005642001, GSVIVG01013456001, GSVIVG01034205001, GSVIVG01030032001, GSVIVG01016807001, GSVIVG01035494001,
GSVIVG01009226001, GSVIVG01013632001, GSVIVG01019815001, GSVIVG01024559001, GSVIVG01016540001, GSVIVG01024832001, GSVIVG01005079001, GSVIVG01006384001, GSVIVG01009943001, GSVIVG01033167001, GSVIVG01018011001, GSVIVG01010284001, GSVIVG01009321001, GSVIVG01020570001, GSVIVG01022495001, GSVIVG01036750001, GSVIVG01035882001, GSVIVG01023815001, GSVIVG01009968001, GSVIVG01028819001, GSVIVG01000170001, GSVIVG01029591001, GSVIVG01030548001, GSVIVG01018838001, GSVIVG01036627001,
GSVIVG01024233001, GSVIVG01024642001, GSVIVG01009840001, GSVIVG01035487001, GSVIVG01033962001, GSVIVG01023903001, GSVIVG01016240001, GSVIVG01036150001, GSVIVG01018982001, GSVIVG01027993001, GSVIVG01016679001, GSVIVG01033944001, GSVIVG01006796001, GSVIVG01017838001, GSVIVG01025242001, GSVIVG01001672001, GSVIVG01026718001, GSVIVG01035432001, GSVIVG01029880001, GSVIVG01011857001, GSVIVG01038362001, GSVIVG01032375001, GSVIVG01018418001, GSVIVG01018296001, GSVIVG01021905001,
GSVIVG01019461001, GSVIVG01025091001, GSVIVG01035592001, GSVIVG01003973001, GSVIVG01031871001, GSVIVG01000386001, GSVIVG01006395001, GSVIVG01000460001, GSVIVG01015140001, GSVIVG01000213001, GSVIVG01000056001, GSVIVG01024374001, GSVIVG01012023001, GSVIVG01000245001, GSVIVG01014083001, GSVIVG01017293001, GSVIVG01020990001, GSVIVG01008057001, GSVIVG01028142001, GSVIVG01005827001, GSVIVG01031001001, GSVIVG01010599001, GSVIVG01036391001, GSVIVG01005814001, GSVIVG01032438001,
GSVIVG01010734001, GSVIVG01004097001, GSVIVG01035027001, GSVIVG01020548001, GSVIVG01013689001, GSVIVG01018664001, GSVIVG01037779001, GSVIVG01017849001, GSVIVG01031246001, GSVIVG01021829001, GSVIVG01003078001, GSVIVG01024656001, GSVIVG01036922001, GSVIVG01006593001, GSVIVG01016360001, GSVIVG01008962001, GSVIVG01020928001, GSVIVG01004331001, GSVIVG01001159001, GSVIVG01036204001, GSVIVG01034756001, GSVIVG01032832001, GSVIVG01004323001, GSVIVG01019118001, GSVIVG01001074001,
GSVIVG01029963001, GSVIVG01013133001, GSVIVG01007806001, GSVIVG01029446001, GSVIVG01013538001, GSVIVG01023549001, GSVIVG01018260001, GSVIVG01020236001, GSVIVG01026317001, GSVIVG01011579001, GSVIVG01019910001, GSVIVG01024200001, GSVIVG01027464001, GSVIVG01030314001, GSVIVG01022581001, GSVIVG01007955001, GSVIVG01029529001, GSVIVG01009920001, GSVIVG01030948001, GSVIVG01038260001, GSVIVG01021087001, GSVIVG01014599001, GSVIVG01010108001, GSVIVG01009939001, GSVIVG01016564001,
GSVIVG01032652001, GSVIVG01028460001, GSVIVG01031814001, GSVIVG01019427001, GSVIVG01037819001, GSVIVG01028440001, GSVIVG01024562001, GSVIVG01037277001, GSVIVG01008960001, GSVIVG01006748001, GSVIVG01009297001, GSVIVG01031454001, GSVIVG01015407001, GSVIVG01025599001, GSVIVG01015164001, GSVIVG01037070001, GSVIVG01024199001, GSVIVG01024482001, GSVIVG01034364001, GSVIVG01012543001, GSVIVG01022031001, GSVIVG01012716001, GSVIVG01007880001, GSVIVG01012244001, GSVIVG01015590001,
GSVIVG01011546001, GSVIVG01004719001, GSVIVG01016478001, GSVIVG01035304001, GSVIVG01033212001, GSVIVG01022623001, GSVIVG01006215001, GSVIVG01000251001, GSVIVG01015952001, GSVIVG01009478001, GSVIVG01035319001, GSVIVG01031211001, GSVIVG01013178001, GSVIVG01026875001, GSVIVG01008867001, GSVIVG01028542001, GSVIVG01033862001, GSVIVG01019402001, GSVIVG01001528001, GSVIVG01016751001, GSVIVG01032464001, GSVIVG01009687001, GSVIVG01019746001, GSVIVG01018833001, GSVIVG01036248001,
GSVIVG01012219001, GSVIVG01013557001, GSVIVG01026877001, GSVIVG01011919001, GSVIVG01013363001, GSVIVG01009433001, GSVIVG01008631001, GSVIVG01023636001, GSVIVG01029374001, GSVIVG01011252001, GSVIVG01026977001, GSVIVG01009353001, GSVIVG01023827001, GSVIVG01016492001, GSVIVG01032276001, GSVIVG01034173001, GSVIVG01015071001, GSVIVG01026703001, GSVIVG01004104001, GSVIVG01010016001, GSVIVG01011754001, GSVIVG01034191001, GSVIVG01022222001, GSVIVG01013763001, GSVIVG01028029001
